MAPK family signaling cascades

Organism: Canis familiaris
Source: Reactome R-CFA-5683057

Inferred computationally, by protein orthology, from the curated human pathway; names of forms and residue numbers follow that pathway's proteins.

Evidence (PubMed): 17161475, 21167873, 22535895, 21372320

Parent pathway: Signaling Pathways
Contains the pathways:
- ERK1/ERK2 pathway
- MAPK6/MAPK4 signaling

Participating genes (sub-pathways included) (250): A0A8I3NHF3, A0A8I3NUE4, A0A8I3P6M7, A0A8I3PFZ3, A0A8I3PJW0, A0A8I3PNY6, A0A8I3QNS7, ABHD17A, ABHD17C, ACTN2, ADRM1, ANGPT1, APBB1IP, ARAF, AREG, ARL2, ARRB1, ARRB2, BCL2L1, BRAF, BRAP, BTC, CAMK2A, CAMK2B, CAMK2G, CCND3, CDC14A, CDC14B, CDC42, CDK1, CNKSR1, CNKSR2, CSF2, CSF2RA, CSF2RB, CSK, DAB2IP, DLG2, DLG3, DLG4, DUSP1, DUSP10, DUSP16, DUSP2, DUSP4, DUSP5, DUSP6, DUSP8, DUSP9, EGF, EGFR, EPGN, ERBB2, ERBB3, ERBB4, EREG, ETV4, FGF1, FGF10, FGF16, FGF17, FGF18, FGF19, FGF20, FGF22, FGF23, FGF3, FGF4, FGF5, FGF6, FGF8, FGF9, FGFR1, FGFR2, FGFR3, FGFR4, FLT3, FLT3LG, FN1, FOXO3, FRS2, FRS3, FYN, GDNF, GFRA1, GFRA2, GFRA4, GOLGA7, GRB2, GRIN1, GRIN2B, GRIN2D, HBEGF, HGF, HRAS, IL17RD, IL2, IL2RA, IL2RB, IL3, IL5, IL5RA, IL6, IL6R, IL6ST, IRS1, IRS2, ITGA2B, ITGB3, JAK1, JAK2, JAK3, KIT, KITLG, KL, KLB, KRAS, KSR1, KSR2, LAMTOR2, LAMTOR3, LAT, LOC100686569, LOC119878356, LRRC7, MAP2K2, MAPK1, MAPK12, MAPK3, MAPK4, MAPK6, MARK3, MET, NCAM1, NCOA3, NEFL, NF1, NRAS, NRG1, NRG2, NRG3, NRTN, PAK1, PAK2, PAK3, PDE6D, PDGFA, PDGFB, PDGFRA, PDGFRB, PEA15, PEBP1, PIK3CA, PIK3CB, PIK3R1, PIK3R2, PPP2CA, PPP2CB, PPP2R1A, PPP2R1B, PPP2R5A, PPP2R5B, PPP2R5C, PPP2R5D, PPP2R5E, PPP5C, PRKCQ, PRKG2, PSMA1, PSMA2, PSMA3, PSMA4, PSMA5, PSMA7, PSMB1, PSMB2, PSMB3, PSMB5, PSMB6, PSMB7, PSMC1, PSMC2, PSMC3, PSMC4, PSMC5, PSMC6, PSMD1, PSMD11, PSMD12, PSMD13, PSMD2, PSMD3, PSMD6, PSMD7, PSMD8, PSPN, PTK2, PTPN11, PTPN3, PTPRA, RAC1, RAF1, RALGDS, RANBP9, RAP1A, RAP1B, RAPGEF2, RASA1, RASA2, RASA3, RASA4B, RASAL1, RASAL2, RASAL3, RASGEF1A, RASGRF1, RASGRF2, RASGRP1, RASGRP3, RASGRP4, RCE1, RET, RGL1, RGL3, RPS27A, SHC1, SHC2, SHC3, SOS1, SPRED1, SPRED2, SPRED3, SPTA1, SPTAN1, SPTB, SPTBN1, SPTBN2, SPTBN5, SRC, SYNGAP1, TEK, TGFA, TLN1, TYK2, UBA52, VCL, VWF, WDR83, XPO1, ZDHHC9